Organism: Zea mays
Source: MapMan bin assignment (MapMan store resource 537)

Genes assigned to this bin (1):
- LOC100383279 (DNA polymerase lambda (POLL))

MapMan bin: DNA damage response > DNA repair polymerase activities > DNA polymerase lambda (POLL)
Identifier: 14.2.4
Parent bin: DNA damage response > DNA repair polymerase activities
